Pathway: Ascorbate and aldarate metabolism - Pukyongiella litopenaei
KEGG pathway thas00053
Organism: Pukyongiella litopenaei (Prokaryotes > Bacteria > Alphaproteobacteria > Pukyongiella)
Projected from a reference pathway through KEGG orthologs, so not all of it need apply to this organism.
Class: Metabolism > Carbohydrate metabolism

## UDP-GlcA/GalA biosynthesis, UDP-Glc => UDP-GlcA => UDP-GalA (module M00999, complete in this genome)
(1) UDP-glucose => UDP-glucuronate. UDP-glucose + H2O + 2 NAD+ <=> UDP-glucuronate + 2 NADH + 2 H+ (R00286, EC 1.1.1.22). Catalysed by UDPglucose 6-dehydrogenase: C6Y53_13230.
(2) UDP-glucuronate <=> UDP-D-galacturonate (R01385, EC 5.1.3.6). Catalysed by UDP-glucuronate 4-epimerase: C6Y53_03545.

## Further reactions
L-Galactose => L-Galactono-1,4-lactone. L-Galactose + NAD+ <=> L-Galactono-1,4-lactone + NADH + H+ (R07675, EC 1.1.1.122). Catalysed by D-threo-aldose 1-dehydrogenase: C6Y53_07985.
D-Glucuronolactone <=> D-Glucarate. D-Glucuronolactone + NAD+ + 2 H2O <=> D-Glucarate + NADH + H+ (R02957, EC 1.2.1.3). Catalysed by aldehyde dehydrogenase (NAD+): C6Y53_08635, C6Y53_08765, C6Y53_13425.
2,5-Dioxopentanoate <=> 2-Oxoglutarate. 2,5-Dioxopentanoate + NADP+ + H2O <=> 2-Oxoglutarate + NADPH + H+ (R00264, EC 1.2.1.3). Catalysed by aldehyde dehydrogenase (NAD+): C6Y53_08635, C6Y53_08765, C6Y53_13425.
3-Dehydro-L-gulonate => 3-Dehydro-L-gulonate 6-phosphate. 3-Dehydro-L-gulonate + ATP <=> 3-Dehydro-L-gulonate 6-phosphate + ADP (R07127, EC 2.7.1.53). Catalysed by L-xylulokinase: C6Y53_07255.

## Modules complete in this genome
UDP-GlcA/GalA biosynthesis, UDP-Glc => UDP-GlcA => UDP-GalA (M00999)
